Glycine and Serine Metabolism in Asaia astilbis JCM 15831
Subsystem of EMBL GEMs Asaia astilbis JCM 15831, a genome-scale metabolic model of Asaia astilbis JCM 15831. It holds 5 reactions and 4 genes.
The model file names no subsystems; reactions are grouped by the subsystem or pathway that their identifiers have in BiGG, VMH, KEGG or MetaCyc, so a group may be only a fragment of its pathway.

1. D-serine dehydrogenase (DSERDHr)
   NADP+ + D-Serine <-> 2-Aminomalonate semialdehyde + H+ + NADPH  (cytosol)
   Genes: WP_025824837.1

2. L-serine dehydrogenase (LSERDHr), EC 1.1.1.276
   NADP+ + L-Serine <-> 2-Aminomalonate semialdehyde + H+ + NADPH  (cytosol)
   Genes: WP_025824837.1

3. Glycine hydroxymethyltransferase, reversible (GHMT2r), EC 2.1.2.1
   L-Serine + 5,6,7,8-Tetrahydrofolate <-> Glycine + H2O + 5,10-Methylenetetrahydrofolate  (cytosol)
   Genes: WP_025824588.1 or WP_084490562.1

4. Glycine C-acetyltransferase (GLYAT), EC 2.3.1.37
   Acetyl-CoA + Glycine <-> L-2-Amino-3-oxobutanoate + CoA  (cytosol)

5. L-serine deaminase (SERD_L), EC 4.3.1.19
   L-Serine -> Ammonium + Pyruvate  (cytosol)
   Genes: WP_025824414.1

Genes: WP_025824837.1, WP_025824588.1, WP_084490562.1, WP_025824414.1